LPS lipid A biosynthesis in Streptococcus cuniculipharyngis

Class: Bacterial outer membrane biogenesis. Proteins placed by automatic annotation (unreviewed entries).

Member: UDP-N-acetylglucosamine diphosphorylase (EC 2.7.7.23); glucosamine-1-phosphate N-acetyltransferase (EC 2.3.1.157). Genes: glmU (FRX57_03900, A0A5C5SE59)
  N-acetyl-alpha-D-glucosamine 1-phosphate + UTP + H(+) = UDP-N-acetyl-alpha-D-glucosamine + diphosphate [RHEA:13509]
  alpha-D-glucosamine 1-phosphate + acetyl-CoA = N-acetyl-alpha-D-glucosamine 1-phosphate + CoA + H(+) [RHEA:13725]
